Pathway: Acarbose and validamycin biosynthesis - Streptomyces microflavus
KEGG pathway sfi00525
Organism: Streptomyces microflavus (Prokaryotes > Bacteria > Actinomycetota > Streptomyces)
Derived from the reference map by orthology, which does not show that the pathway is active here.
Class: Metabolism > Biosynthesis of other secondary metabolites

Reactions:
  D-Glucose 1-phosphate => dTDP-glucose. dTTP + D-Glucose 1-phosphate <=> Diphosphate + dTDP-glucose (R02328, EC 2.7.7.24). Catalysed by glucose-1-phosphate thymidylyltransferase: SFUL_5274.
  dTDP-glucose => dTDP-4-oxo-6-deoxy-D-glucose. dTDP-glucose <=> dTDP-4-oxo-6-deoxy-D-glucose + H2O (R06513, EC 4.2.1.46). Catalysed by dTDP-glucose 4,6-dehydratase: SFUL_5273.
